A KEGG organism pathway
Organism: Ochrobactrum quorumnocens (Prokaryotes > Bacteria > Alphaproteobacteria > Ochrobactrum)
Projected from a reference pathway through KEGG orthologs, so not all of it need apply to this organism.

Interactions and regulation (reference wiring, genes placed by orthology):
Key: -> activation, -| inhibition, => induced expression, =| repressed expression, --- binding, -+- dissociation, ..> indirect effect, -/- lost interaction, ... state change.
Sulfate/Thiosulfate is linked to the complex of cysA + CES85_1479 [cysW]/CES85_0122 [cysW] + CES85_1480 [cysU]/CES85_0121 [cysU] + CES85_1481 [cysP] (relation type not given)
Orthophosphate is linked to the complex of pstB + pstA + pstC + CES85_2695 [pstS] (relation type not given)
Orthophosphoric monoester is linked to the complex of phnC + CES85_1223 [phnE]/CES85_1224 [phnE] + CES85_1225 [phnD]/CES85_3883 [phnD] (relation type not given)
Lipopolysaccharide is linked to the complex of CES85_5303 [wzt] + CES85_5302 [wzm] (relation type not given)
Taurine is linked to the complex of CES85_2878 [tauB] + CES85_2879 [tauC] + tauA (relation type not given)
Alkanesulfonate is linked to the complex of CES85_4299 [ssuB] + CES85_4300 [ssuC] + CES85_4301 [ssuA] (relation type not given)
4-Amino-5-hydroxymethyl-2-methylpyrimidine/N-Formyl-4-amino-5-aminomethyl-2-methylpyrimidine is linked to the complex of CES85_0230 [thiX] + CES85_0232 [thiY] (relation type not given)
Octopine/Nopaline is linked to the complex of CES85_5134 [occP]/CES85_5098 [occP]/CES85_2836 [occP] + CES85_2838 [occQ]/CES85_5100 [occQ] + CES85_2837 [occM]/CES85_5099 [occM] + CES85_5097 [occT]/CES85_2835 [occT]/CES85_5107 [occT] (relation type not given)
Thiamine is linked to the complex of thiQ + thiP + thiB (relation type not given)
Fe3+ is linked to the complex of CES85_4605 [afuC] group (CES85_4605 [afuC], CES85_3885 [afuC], CES85_4072 [afuC], CES85_4090 [afuC], CES85_1847 [afuC]) + CES85_4603 [afuB] group (CES85_4603 [afuB], CES85_3884 [afuB], CES85_4071 [afuB], CES85_4093 [afuB], CES85_1848 [afuB]) + CES85_4604 [afuA] group (CES85_4604 [afuA], CES85_3880 [afuA], CES85_3886 [afuA], CES85_4070 [afuA], CES85_4091 [afuA], CES85_1849 [afuA]) (relation type not given)
Molybdate is linked to the complex of modC + modB + modA (relation type not given)
L-Cystine is linked to the complex of CES85_4106 [tcyC] + CES85_4107 [tcyB] + CES85_4108 [tcyA] (relation type not given)
L-Amino acid is linked to the complex of CES85_3007 [aapP]/CES85_0772 [aapP] + CES85_3003 [aapM]/CES85_0771 [aapM] + CES85_3002 [aapQ]/CES85_0770 [aapQ] + CES85_3001 [aapJ]/CES85_0768 [aapJ] (relation type not given)
Lipoprotein is linked to the complex of CES85_0881 [lolD] + CES85_0880 [lolC_E_F] (relation type not given)
Mannopine is linked to the complex of CES85_5778 [attB]/CES85_5359 [attB] + CES85_5776 [attA1]/CES85_5361 [attA1] + CES85_5779 [attC]/CES85_5358 [attC] + CES85_5777 [attA2]/CES85_5360 [attA2] (relation type not given)
Putrescine is linked to the complex of CES85_4393 [potI] + CES85_4395 [potG] + CES85_4396 [potF] + CES85_4394 [potH] (relation type not given)
L-Arginine/L-Ornithine is linked to the complex of CES85_3285 [aotP] + CES85_3287 [aotQ] + CES85_3286 [aotM] + CES85_3288 [aotJ] (relation type not given)
Lipopolysaccharide is linked to the complex of CES85_0172 [lptB] + CES85_0722 [lptG] + CES85_0723 [lptF] (relation type not given)
Heme is linked to the complex of CES85_0105 [ccmA] + ccmB + ccmC (relation type not given)
Maltose/Maltodextrin is linked to CES85_2929 [malK] group (CES85_2929 [malK], CES85_4520 [msmX], CES85_2862 [msmX], CES85_0257 [msmX], CES85_0294 [msmX], CES85_0308 [msmX], CES85_4101 [msmX], CES85_4762 [msmX], CES85_4036 [msmX], CES85_3357 [msmX], CES85_3128 [msmX], CES85_3131 [msmX], CES85_1718 [msmX]) (relation type not given)
Betaine/Choline/L-Proline is linked to the complex of proV/choV + choW/CES85_4042 [proW] + CES85_5194 [proX] group (CES85_5194 [proX], CES85_4186 [proX], CES85_4043 [proX], CES85_1810 [proX]) (relation type not given)
Betaine/Choline/L-Proline is linked to the complex of CES85_2793 [opuA] + CES85_2792 [opuBD]/CES85_2794 [opuBD] + CES85_2795 [opuC] (relation type not given)
Galactose oligosaccharide/Cyclomaltodextrin/Maltodextrin is linked to CES85_2929 [malK] group (relation type not given)
L-Valine/L-Leucine/L-Isoleucine is linked to the complex of CES85_3320 [livF] group (CES85_3320 [livF], CES85_5676 [livF], CES85_1907 [livF], CES85_2174 [livF], CES85_4191 [livF]) + CES85_2175 [livG] group (CES85_2175 [livG], CES85_4192 [livG], CES85_3321 [livG], CES85_5677 [livG], CES85_1906 [livG]) + CES85_3318 [livM] group (CES85_3318 [livM], CES85_5678 [livM], CES85_1909 [livM], CES85_2176 [livM], CES85_4193 [livM]) + CES85_2177 [livH] group (CES85_2177 [livH], CES85_4194 [livH], CES85_3319 [livH], CES85_5679 [livH], CES85_1908 [livH]) + braC3 group (braC3, CES85_2172 [livK], CES85_2171 [livK], CES85_1442 [livK], CES85_4195 [livK], CES85_3325 [livK], CES85_5675 [livK], CES85_1905 [livK]) (relation type not given)
Melibiose/Raffinose/Isomaltotriose is linked to the complex of CES85_4520 [msmX] group (CES85_4520 [msmX], CES85_2862 [msmX], CES85_0257 [msmX], CES85_0294 [msmX], CES85_0308 [msmX], CES85_4101 [msmX], CES85_4762 [msmX], CES85_4036 [msmX], CES85_3357 [msmX], CES85_3128 [msmX], CES85_3131 [msmX], CES85_1718 [msmX]) + CES85_3133 [msmG] + CES85_3135 [msmF] + CES85_3136 [msmE] (relation type not given)
Mannitol/D-Sorbitol is linked to the complex of CES85_2929 [malK] group + CES85_2930 [smoG] + CES85_2931 [smoF] + CES85_2932 [smoE] (relation type not given)
D-Methionine is linked to the complex of CES85_4127 [metN]/CES85_1913 [metN] + CES85_4128 [metI]/CES85_1914 [metI] + CES85_1032 [metQ] group (CES85_1032 [metQ], CES85_2734 [metQ], CES85_4125 [metQ], CES85_1911 [metQ]) (relation type not given)
Urea is linked to the complex of CES85_3273 [urtE]/CES85_4517 [urtE] + CES85_4516 [urtD] + CES85_4515 [urtC]/CES85_3270 [urtC] + CES85_3269 [urtB]/CES85_4514 [urtB] + CES85_3268 [urtA]/CES85_4513 [urtA] (relation type not given)
Sucrose/Maltose/alpha,alpha-Trehalose is linked to CES85_4520 [msmX] group (relation type not given)
Oligopeptide is linked to the complex of CES85_4257 [oppF] + CES85_4258 [oppC] + CES85_4259 [oppB] + CES85_4260 [oppA]/CES85_4261 [oppA] (relation type not given)
Dipeptide/Heme/5-Aminolevulinate is linked to the complex of CES85_1813 [dppF] + CES85_1814 [dppD] + CES85_1815 [dppC] + CES85_1816 [dppB] + CES85_4552 [dppA]/CES85_3057 [dppA]/CES85_1817 [dppA] (relation type not given)
alpha,alpha-Trehalose/Maltose is linked to CES85_2929 [malK] (relation type not given)
Cellobiose is linked to CES85_4520 [msmX] group (relation type not given)
alpha-1,5-L-Arabinobiose/alpha-1,5-L-Arabinotriose/alpha-1,5-L-Arabinotetraose is linked to CES85_4520 [msmX] group (relation type not given)
Chitobiose is linked to CES85_4520 [msmX] group (relation type not given)
Phospholipid is linked to the complex of CES85_1139 [mlaF] + CES85_1138 [mlaE] + CES85_1140 [mlaD] (relation type not given)
Coelichelin/Fe-enterobactin is linked to the complex of fepB/CES85_2896 [fagD] + CES85_5086 [fepD]/CES85_2897 [fepD] + CES85_2899 [fepC]/CES85_5089 [fepC] + CES85_5085 [fepG]/CES85_2898 [fepG] (relation type not given)
Fe(III)hydroxamate is linked to the complex of CES85_2902 [fhuD]/CES85_5510 [fhuD] + CES85_2901 [fhuB]/CES85_5511 [fhuB] + fhuC/CES85_2900 [fhuC] (relation type not given)
D-Glucose/D-Mannose is linked to the complex of CES85_4520 [msmX] group + CES85_4100 [gtsC] + CES85_4099 [gtsB] + CES85_4098 [gtsA] (relation type not given)
Adenosine/Inosine/Uridine is linked to the complex of CES85_5283 [bmpA] group (CES85_5283 [bmpA], CES85_4655 [bmpA], CES85_5044 [bmpA], CES85_3974 [bmpA], CES85_3518 [bmpA]) + CES85_3521 [nupC] group (CES85_3521 [nupC], CES85_5048 [nupC], CES85_5280 [nupC], CES85_3973 [nupC], CES85_4658 [nupC]) + CES85_5046 [nupA] group (CES85_5046 [nupA], CES85_5282 [nupA], CES85_3519 [nupA], CES85_3971 [nupA], CES85_4656 [nupA]) + CES85_4657 [nupB] group (CES85_4657 [nupB], CES85_5047 [nupB], CES85_5281 [nupB], CES85_3520 [nupB], CES85_3972 [nupB]) (relation type not given)
Zinc cation is linked to the complex of CES85_5613 [znuC] + CES85_5612 [znuB] + CES85_5614 [znuA] (relation type not given)
Fe2+/Manganese is linked to the complex of CES85_4167 [sitB] + CES85_4165 [sitD] + CES85_4166 [sitC] + CES85_4168 [sitA] (relation type not given)
D-Xylose is linked to the complex of xylG/CES85_3208 [xylG] + CES85_3207 [xylH]/CES85_4921 [xylH] + CES85_3209 [xylF]/CES85_4923 [xylF] (relation type not given)
AI-2/D-Ribose/D-Xylose is linked to the complex of CES85_3831 [rbsA] group (CES85_3831 [rbsA], CES85_4908 [rbsA], CES85_3535 [rbsA], CES85_5028 [rbsA], CES85_2773 [rbsA], CES85_2936 [rbsA], CES85_5433 [rbsA], CES85_3435 [rbsA], CES85_3832 [rbsA], CES85_4019 [rbsA], CES85_4687 [rbsA], CES85_4638 [rbsA], CES85_4676 [rbsA]) + CES85_3436 [rbsC] group (CES85_3436 [rbsC], CES85_3437 [rbsC], CES85_4686 [rbsC], CES85_4688 [rbsC], CES85_5434 [rbsC], CES85_4907 [rbsC], CES85_2937 [rbsC], CES85_3829 [rbsC], CES85_3830 [rbsC], CES85_4637 [rbsC], CES85_3536 [rbsC], CES85_3537 [rbsC], CES85_4675 [rbsC], CES85_5027 [rbsC], CES85_2772 [rbsC], CES85_4017 [rbsC], CES85_4018 [rbsC]) + CES85_4677 [rbsB] group (CES85_4677 [rbsB], CES85_4689 [rbsB], CES85_5432 [rbsB], CES85_4909 [rbsB], CES85_2935 [rbsB], CES85_3834 [rbsB], CES85_4639 [rbsB], CES85_3534 [rbsB], CES85_5026 [rbsB], CES85_2774 [rbsB], CES85_4020 [rbsB]) (relation type not given)
D-Galactofuranose is linked to the complex of CES85_1893 [ytfQ] + CES85_1894 [ytfR] + CES85_1895 [ytfT]/CES85_1896 [ytfT] (relation type not given)
Biotin is linked to the complex of bioN + bioM + bioY/CES85_2102 [bioY]/CES85_0580 [bioY] (relation type not given)
D-Fructose is linked to the complex of CES85_5809 [frcA]/CES85_3119 [frcA] + CES85_5808 [frcC]/CES85_3118 [frcC] + CES85_5807 [frcB]/CES85_3117 [frcB] (relation type not given)
D-Rhamnose is linked to the complex of CES85_4249 [rhaT] + CES85_4247 [rhaQ] + CES85_4248 [rhaP] + rhaS (relation type not given)
Erythritol is linked to the complex of CES85_5822 [eryE]/CES85_5832 [eryE] + CES85_5823 [eryF]/CES85_5831 [eryF] + CES85_5824 [eryG]/CES85_5834 [eryG] (relation type not given)
Xylitol is linked to the complex of CES85_4755 [xltA] + CES85_4754 [xltB] + CES85_4753 [xltC] (relation type not given)
Biotin is linked to the complex of CES85_4357 [ecfT] + bioY/CES85_2102 [bioY]/CES85_0580 [bioY] (relation type not given)
sn-Glycerol 3-phosphate is linked to the complex of CES85_5181 [ugpC]/CES85_4146 [ugpC]/CES85_3649 [ugpC] + CES85_3652 [ugpE]/CES85_4147 [ugpE]/CES85_5179 [ugpE] + CES85_3651 [ugpA]/CES85_4148 [ugpA]/CES85_5178 [ugpA] + CES85_3650 [ugpB]/CES85_4149 [ugpB]/CES85_5177 [ugpB] (relation type not given)

Genes:
CES85_1481: sulfate ABC transporter, sulfate-binding family protein [K02048]
CES85_0120: sulfate-binding protein [K23163]
CES85_1480: sulfate ABC transporter, permease protein CysT [K02046]
CES85_0121: sulfate ABC transporter, permease protein CysT [K02046]
CES85_1479: sulfate ABC transporter, permease protein CysW [K02047]
CES85_0122: sulfate ABC transporter, permease protein CysW [K02047]
cysA (CES85_0123): sulfate ABC transporter, ATP-binding family protein [K02045; EC 7.3.2.3]
tauA (CES85_2877): taurine ABC transporter, periplasmic binding protein [K15551]
CES85_2879: binding-protein-dependent transport system inner membrane component family protein [K15552]
CES85_2878: ABC transporter family protein [K10831; EC 7.6.2.7]
CES85_4301: NMT1/THI5 like family protein [K15553]
CES85_4300: binding-protein-dependent transport system inner membrane component family protein [K15554]
CES85_4299: ABC transporter family protein [K15555; EC 7.6.2.14]
CES85_0232: NMT1/THI5 like family protein [K15598]
CES85_0230: binding-protein-dependent transport system inner membrane component family protein [K15599]
modA (CES85_5536): molybdate ABC transporter, periplasmic molybdate-binding protein [K02020]
modB (CES85_5537): molybdate ABC transporter, permease protein [K02018]
modC (CES85_5538): molybdate ABC transporter, ATP-binding protein [K02017; EC 7.3.2.5]
CES85_4604: bacterial extracellular solute-binding family protein [K02012]
CES85_3880: bacterial extracellular solute-binding family protein [K02012]
CES85_3886: bacterial extracellular solute-binding family protein [K02012]
CES85_4070: bacterial extracellular solute-binding family protein [K02012]
CES85_4091: putative iron binding protein [K02012]
CES85_1849: bacterial extracellular solute-binding family protein [K02012]
CES85_4603: binding-protein-dependent transport system inner membrane component family protein [K02011]
CES85_3884: binding-protein-dependent transport system inner membrane component family protein [K02011]
CES85_4071: binding-protein-dependent transport system inner membrane component family protein [K02011]
CES85_4093: binding-protein-dependent transport system inner membrane component family protein [K02011]
CES85_1848: binding-protein-dependent transport system inner membrane component family protein [K02011]
CES85_4605: ABC transporter, ATP-binding protein [K02010; EC 7.2.2.7]
CES85_3885: maltose transport protein MalK [K02010; EC 7.2.2.7]
CES85_4072: ABC transporter family protein [K02010; EC 7.2.2.7]
CES85_4090: ABC transporter family protein [K02010; EC 7.2.2.7]
CES85_1847: ABC transporter family protein [K02010; EC 7.2.2.7]
thiB (CES85_2144): thiamin/thiamine pyrophosphate ABC transporter, thiamin/thiamine pyrophospate-binding protein [K02064]
thiP (CES85_2145): thiamine/thiamine pyrophosphate ABC transporter, permease protein [K02063]
thiQ (CES85_2146): thiamine ABC transporter, ATP-binding protein [K02062; EC 7.6.2.15]
CES85_4396: putative putrescine-binding periplasmic protein [K11073]
CES85_4393: binding-protein-dependent transport system inner membrane component family protein [K11074]
CES85_4394: binding-protein-dependent transport system inner membrane component family protein [K11075]
CES85_4395: polyamine ABC transporter, ATP-binding family protein [K11076; EC 7.6.2.16]
CES85_5779: bacterial extracellular solute-binding family protein [K11077]
CES85_5358: bacterial extracellular solute-binding family protein [K11077]
CES85_5778: binding-protein-dependent transport system inner membrane component family protein [K11078]
CES85_5359: binding-protein-dependent transport system inner membrane component family protein [K11078]
CES85_5777: binding-protein-dependent transport system inner membrane component family protein [K11079]
CES85_5360: binding-protein-dependent transport system inner membrane component family protein [K11079]
CES85_5776: ABC transporter family protein [K11080]
CES85_5361: polyamine ABC transporter, ATP-binding family protein [K11080]
CES85_5194: choline ABC transporter, periplasmic binding family protein [K02002]
CES85_4186: choline ABC transporter, periplasmic binding family protein [K02002]
CES85_4043: substrate binding domain of ABC-type glycine betaine transport system family protein [K02002]
CES85_1810: choline ABC transporter, periplasmic binding family protein [K02002]
CES85_4042: binding-protein-dependent transport system inner membrane component family protein [K02001]
choW (CES85_1811): choline ABC transporter, permease protein [K02001]
proV (CES85_4041): glycine betaine/L-proline transport ATP binding subunit [K02000; EC 7.6.2.9]
choV (CES85_1812): choline ABC transporter, ATP-binding protein [K02000; EC 7.6.2.9]
CES85_2795: substrate binding domain of ABC-type glycine betaine transport system family protein [K05845]
CES85_2792: binding-protein-dependent transport system inner membrane component family protein [K05846]
CES85_2794: binding-protein-dependent transport system inner membrane component family protein [K05846]
CES85_2793: ABC transporter family protein [K05847; EC 7.6.2.9]
CES85_2929: maltose/maltodextrin import ATP-binding protein MalK [K10111; EC 7.5.2.-]
CES85_4520: ABC transporter family protein [K10112; EC 7.5.2.-]
CES85_2862: ABC transporter family protein [K10112; EC 7.5.2.-]
CES85_0257: ABC transporter family protein [K10112; EC 7.5.2.-]
CES85_0294: ABC transporter family protein [K10112; EC 7.5.2.-]
CES85_0308: ABC transporter family protein [K10112; EC 7.5.2.-]
CES85_4101: ABC transporter family protein [K10112; EC 7.5.2.-]
CES85_4762: ABC transporter family protein [K10112; EC 7.5.2.-]
CES85_4036: ABC transporter family protein [K10112; EC 7.5.2.-]
CES85_3357: maltose transport protein MalK [K10112; EC 7.5.2.-]
CES85_3128: ABC transporter family protein [K10112; EC 7.5.2.-]
CES85_3131: ABC transporter family protein [K10112; EC 7.5.2.-]
CES85_1718: ABC transporter family protein [K10112; EC 7.5.2.-]
CES85_3136: bacterial extracellular solute-binding family protein [K10117]
CES85_3135: binding-protein-dependent transport system inner membrane component family protein [K10118]
CES85_3133: binding-protein-dependent transport system inner membrane component family protein [K10119]
CES85_2932: bacterial extracellular solute-binding family protein [K10227]
CES85_2931: binding-protein-dependent transport system inner membrane component family protein [K10228]
CES85_2930: binding-protein-dependent transport system inner membrane component family protein [K10229]
sbpA (CES85_1886): multiple sugar-binding periplasmic protein SbpA [K10546]
CES85_1884: branched-chain amino acid transport system / permease component family protein [K10547]
CES85_1885: ABC transporter family protein [K10548; EC 7.5.2.-]
CES85_1140: mce related family protein [K02067]
CES85_1138: hypothetical protein [K02066]
CES85_1139: ABC transporter family protein [K02065]
CES85_5283: basic membrane family protein [K07335]
CES85_4655: basic membrane family protein [K07335]
CES85_5044: basic membrane lipoprotein [K07335]
CES85_3974: basic membrane lipoprotein [K07335]
CES85_3518: basic membrane family protein [K07335]
CES85_4657: branched-chain amino acid transport system / permease component family protein [K23535]
CES85_5047: branched-chain amino acid transport system / permease component family protein [K23535]
CES85_5281: branched-chain amino acid transport system / permease component family protein [K23535]
CES85_3520: branched-chain amino acid transport system / permease component family protein [K23535]
CES85_3972: branched-chain amino acid transport system / permease component family protein [K23535]
CES85_3521: branched-chain amino acid transport system / permease component family protein [K23536]
CES85_5048: branched-chain amino acid transport system / permease component family protein [K23536]
CES85_5280: branched-chain amino acid transport system / permease component family protein [K23536]
CES85_3973: branched-chain amino acid transport system / permease component family protein [K23536]
CES85_4658: branched-chain amino acid transport system / permease component family protein [K23536]
CES85_5046: ABC transporter family protein [K23537]
CES85_5282: ABC transporter family protein [K23537]
CES85_3519: ABC transporter family protein [K23537]
CES85_3971: ABC transporter family protein [K23537]
CES85_4656: ABC transporter family protein [K23537]
CES85_4098: putative sugar-binding periplasmic protein [K17315]
CES85_4099: binding-protein-dependent transport system inner membrane component family protein [K17316]
CES85_4100: binding-protein-dependent transport system inner membrane component family protein [K17317]
CES85_4677: periplasmic binding and sugar binding domain of LacI family protein [K10439]
CES85_4689: periplasmic binding protein/LacI transcriptional regulator [K10439]
CES85_5432: periplasmic binding and sugar binding domain of LacI family protein [K10439]
CES85_4909: periplasmic binding family protein [K10439]
CES85_2935: periplasmic binding family protein [K10439]
CES85_3834: periplasmic binding family protein [K10439]
CES85_4639: periplasmic binding protein-like domain protein [K10439]
CES85_3534: ABC sugar (Ribose) transporter, periplasmic substrate-binding subunit [K10439]
CES85_5026: periplasmic binding and sugar binding domain of LacI family protein [K10439]
CES85_2774: periplasmic binding and sugar binding domain of LacI family protein [K10439]
CES85_4020: periplasmic binding domain protein [K10439]
CES85_3436: branched-chain amino acid transport system / permease component family protein [K10440]
CES85_3437: branched-chain amino acid transport system / permease component family protein [K10440]
CES85_4686: branched-chain amino acid transport system / permease component family protein [K10440]
CES85_4688: branched-chain amino acid transport system / permease component family protein [K10440]
CES85_5434: branched-chain amino acid transport system / permease component family protein [K10440]
CES85_4907: branched-chain amino acid transport system / permease component family protein [K10440]
CES85_2937: branched-chain amino acid transport system / permease component family protein [K10440]
CES85_3829: branched-chain amino acid transport system / permease component family protein [K10440]
CES85_3830: branched-chain amino acid transport system / permease component family protein [K10440]
CES85_4637: branched-chain amino acid transport system / permease component family protein [K10440]
CES85_3536: branched-chain amino acid transport system / permease component family protein [K10440]
CES85_3537: branched-chain amino acid transport system / permease component family protein [K10440]
CES85_4675: branched-chain amino acid transport system / permease component family protein [K10440]
CES85_5027: branched-chain amino acid transport system / permease component family protein [K10440]
CES85_2772: branched-chain amino acid transport system / permease component family protein [K10440]
CES85_4017: branched-chain amino acid transport system / permease component family protein [K10440]
CES85_4018: branched-chain amino acid transport system / permease component family protein [K10440]
CES85_3831: ABC transporter family protein [K10441; EC 7.5.2.7]
CES85_4908: ABC transporter family protein [K10441; EC 7.5.2.7]
CES85_3535: heme ABC exporter, ATP-binding protein CcmA [K10441; EC 7.5.2.7]
CES85_5028: heme ABC exporter, ATP-binding protein CcmA [K10441; EC 7.5.2.7]
CES85_2773: heme ABC exporter, ATP-binding protein CcmA [K10441; EC 7.5.2.7]
CES85_2936: ABC transporter family protein [K10441; EC 7.5.2.7]
CES85_5433: AAA domain protein [K10441; EC 7.5.2.7]
CES85_3435: ABC transporter family protein [K10441; EC 7.5.2.7]
CES85_3832: ABC transporter family protein [K10441; EC 7.5.2.7]
CES85_4019: ABC transporter family protein [K10441; EC 7.5.2.7]
CES85_4687: ABC transporter family protein [K10441; EC 7.5.2.7]
CES85_4638: ABC transporter family protein [K10441; EC 7.5.2.7]
CES85_4676: ABC transporter family protein [K10441; EC 7.5.2.7]
CES85_1893: periplasmic binding and sugar binding domain of LacI family protein [K23508]
CES85_1895: branched-chain amino acid transport system / permease component family protein [K23509]
CES85_1896: branched-chain amino acid transport system / permease component family protein [K23509]
CES85_1894: ABC transporter family protein [K10820; EC 7.5.2.9]
CES85_3209: ABC transporter substrate binding protein [K10543]
CES85_4923: D-xylose ABC transporter, D-xylose-binding protein [K10543]
CES85_3207: branched-chain amino acid transport system / permease component family protein [K10544]
CES85_4921: branched-chain amino acid transport system / permease component family protein [K10544]
CES85_3208: ABC transporter family protein [K10545; EC 7.5.2.10]
xylG (CES85_4922): D-xylose ABC transporter, ATP-binding protein [K10545; EC 7.5.2.10]
CES85_5807: frcB [K10552]
CES85_3117: fructose ABC transporter, substrate-binding protein [K10552]
CES85_5808: branched-chain amino acid transport system / permease component family protein [K10553]
CES85_3118: branched-chain amino acid transport system / permease component family protein [K10553]
CES85_5809: ABC transporter family protein [K10554]
CES85_3119: ABC transporter family protein [K10554]
rhaS (CES85_4250): rhamnose ABC transporter, rhamnose-binding protein [K10559]
CES85_4248: branched-chain amino acid transport system / permease component family protein [K10560]
CES85_4247: branched-chain amino acid transport system / permease component family protein [K10561]
CES85_4249: heme ABC exporter, ATP-binding protein CcmA [K10562; EC 7.5.2.-]
CES85_5824: periplasmic binding family protein [K17202]
CES85_5834: periplasmic binding and sugar binding domain of LacI family protein [K17202]
CES85_5823: branched-chain amino acid transport system / permease component family protein [K17203]
CES85_5831: branched-chain amino acid transport system / permease component family protein [K17203]
CES85_5822: heme ABC exporter, ATP-binding protein CcmA [K17204]
CES85_5832: ABC transporter family protein [K17204]
CES85_4753: periplasmic binding and sugar binding domain of LacI family protein [K17205]
CES85_4754: branched-chain amino acid transport system / permease component family protein [K17206]
CES85_4755: ABC transporter family protein [K17207]
CES85_3650: bacterial extracellular solute-binding family protein [K05813]
CES85_4149: bacterial extracellular solute-binding family protein [K05813]
CES85_5177: bacterial extracellular solute-binding family protein [K05813]
CES85_3651: binding-protein-dependent transport system inner membrane component family protein [K05814]
CES85_4148: binding-protein-dependent transport system inner membrane component family protein [K05814]
CES85_5178: binding-protein-dependent transport system inner membrane component family protein [K05814]
CES85_3652: binding-protein-dependent transport system inner membrane component family protein [K05815]
CES85_4147: binding-protein-dependent transport system inner membrane component family protein [K05815]
CES85_5179: binding-protein-dependent transport system inner membrane component family protein [K05815]
CES85_5181: ABC transporter family protein [K05816; EC 7.6.2.10]
CES85_4146: ABC transporter family protein [K05816; EC 7.6.2.10]
CES85_3649: ABC transporter family protein [K05816; EC 7.6.2.10]
CES85_2695: putative phosphate-binding periplasmic protein [K02040]
pstC (CES85_2696): phosphate ABC transporter, permease protein PstC [K02037]
pstA (CES85_2697): phosphate ABC transporter, permease protein PstA [K02038]
pstB (CES85_2698): phosphate ABC transporter, ATP-binding protein [K02036; EC 7.3.2.1]
CES85_1225: phosphonate ABC transporter, periplasmic phosphonate binding protein [K02044]
CES85_3883: phosphate/phosphite/phosphonate ABC transporter, periplasmic binding family protein [K02044]
CES85_1223: phosphonate ABC transporter, permease protein PhnE [K02042]
CES85_1224: phosphonate ABC transporter, permease protein PhnE [K02042]
phnC (CES85_1226): phosphonate ABC transporter, ATP-binding protein [K02041; EC 7.3.2.2]
CES85_5097: bacterial extracellular solute-binding, 3 family protein [K10018]
CES85_2835: lysine-arginine-ornithine-binding periplasmic family protein [K10018]
CES85_5107: bacterial extracellular solute-binding, 3 family protein [K10018]
CES85_2837: amino ABC transporter, permease, 3-TM region, His/Glu/Gln/Arg/opine family domain protein [K10019]
CES85_5099: amino ABC transporter, permease, 3-TM region, His/Glu/Gln/Arg/opine family domain protein [K10019]
CES85_2838: amino ABC transporter, permease, 3-TM region, His/Glu/Gln/Arg/opine family domain protein [K10020]
CES85_5100: amino ABC transporter, permease, 3-TM region, His/Glu/Gln/Arg/opine family domain protein [K10020]
CES85_5134: ABC transporter family protein [K10021; EC 7.4.2.1]
CES85_5098: ABC transporter family protein [K10021; EC 7.4.2.1]
CES85_2836: ABC transporter family protein [K10021; EC 7.4.2.1]
CES85_3001: cationic amino acid ABC transporter, periplasmic binding protein [K09969]
CES85_0768: cationic amino acid ABC transporter, periplasmic binding protein [K09969]
CES85_3002: amino ABC transporter, permease, 3-TM region, His/Glu/Gln/Arg/opine family domain protein [K09970]
CES85_0770: amino ABC transporter, permease, 3-TM region, His/Glu/Gln/Arg/opine family domain protein [K09970]
CES85_3003: amino ABC transporter, permease, 3-TM region, His/Glu/Gln/Arg/opine family domain protein [K09971]
CES85_0771: amino ABC transporter, permease, 3-TM region, His/Glu/Gln/Arg/opine family domain protein [K09971]
CES85_3007: ABC transporter family protein [K09972; EC 7.4.2.1]
CES85_0772: ABC transporter family protein [K09972; EC 7.4.2.1]
CES85_4108: ABC transporter, phosphonate, periplasmic substrate-binding family protein [K02424]
CES85_4107: amino ABC transporter, permease, 3-TM region, His/Glu/Gln/Arg/opine family domain protein [K10009]
CES85_4106: ABC transporter family protein [K10010; EC 7.4.2.1]
CES85_3288: bacterial extracellular solute-binding, 3 family protein [K10022]
CES85_3286: amino ABC transporter, permease, 3-TM region, His/Glu/Gln/Arg/opine family domain protein [K10023]
CES85_3287: binding-protein-dependent transport system inner membrane component family protein [K10024]
CES85_3285: ABC transporter family protein [K10025; EC 7.4.2.1]
CES85_2172: ABC transporter substrate binding protein [K01999]
CES85_2171: ABC transporter substrate binding protein [K01999]
CES85_1442: periplasmic binding family protein [K01999]
braC3 (CES85_0041): solute-binding (Aliphatic amino acid) component of ABC transporter [K01999]
CES85_4195: periplasmic binding family protein [K01999]
CES85_3325: periplasmic binding family protein [K01999]
CES85_5675: periplasmic binding family protein [K01999]
CES85_1905: periplasmic binding family protein [K01999]
CES85_2177: branched-chain amino acid transport system / permease component family protein [K01997]
CES85_4194: branched-chain amino acid transport system / permease component family protein [K01997]
CES85_3319: branched-chain amino acid transport system / permease component family protein [K01997]
CES85_5679: branched-chain amino acid transport system / permease component family protein [K01997]
CES85_1908: branched-chain amino acid transport system / permease component family protein [K01997]
CES85_3318: branched-chain amino acid transport system / permease component family protein [K01998]
CES85_5678: branched-chain amino acid transport system / permease component family protein [K01998]
CES85_1909: branched-chain amino acid transport system / permease component family protein [K01998]
CES85_2176: hypothetical protein [K01998]
CES85_4193: branched-chain amino acid transport system / permease component family protein [K01998]
CES85_2175: ABC transporter family protein [K01995]
CES85_4192: ABC transporter family protein [K01995]
CES85_3321: ABC transporter family protein [K01995]
CES85_5677: ABC transporter family protein [K01995]
CES85_1906: ABC transporter family protein [K01995]
CES85_3320: ABC transporter family protein [K01996]
CES85_5676: ABC transporter family protein [K01996]
CES85_1907: ABC transporter family protein [K01996]
CES85_2174: ABC transporter family protein [K01996]
CES85_4191: ABC transporter family protein [K01996]
CES85_1032: NLPA lipofamily protein [K02073]
CES85_2734: lipo, YaeC family protein [K02073]
CES85_4125: lipo, YaeC family protein [K02073]
CES85_1911: lipo, YaeC family protein [K02073]
CES85_4128: binding-protein-dependent transport system inner membrane component family protein [K02072]
CES85_1914: binding-protein-dependent transport system inner membrane component family protein [K02072]
CES85_4127: ABC transporter family protein [K02071]
CES85_1913: ABC transporter family protein [K02071]
CES85_3268: tat (twin-arginine translocation) pathway signal sequence domain protein [K11959]
CES85_4513: urea ABC transporter, substrate-binding protein [K11959]
CES85_3269: branched-chain amino acid transport system / permease component family protein [K11960]
CES85_4514: branched-chain amino acid transport system / permease component family protein [K11960]
CES85_4515: branched-chain amino acid transport system / permease component family protein [K11961]
CES85_3270: branched-chain amino acid transport system / permease component family protein [K11961]
CES85_4516: ABC transporter family protein [K11962]
CES85_3273: ABC transporter family protein [K11963]
CES85_4517: ABC transporter family protein [K11963]
CES85_4260: extracellular solute-binding protein family 5 [K15580]
CES85_4261: extracellular solute-binding protein family 5 [K15580]
CES85_4259: binding-protein-dependent transport system inner membrane component family protein [K15581]
CES85_4258: binding-protein-dependent transport system inner membrane component family protein [K15582]
CES85_4257: nickel import ATP-binding protein NikE [K10823, K15583]
CES85_4552: dppA protein [K12368]
CES85_3057: dppA protein [K12368]
CES85_1817: dppA protein [K12368]
CES85_1816: binding-protein-dependent transport system inner membrane component family protein [K12369]
CES85_1815: N-terminal TM domain of oligopeptide transport permease C family protein [K12370]
CES85_1814: ABC transporter family protein [K12371]
CES85_1813: ABC transporter family protein [K12372]
CES85_0012: bacterial extracellular solute-binding, 5 Middle family protein [K13893]
CES85_0013: bacterial extracellular solute-binding, 5 Middle family protein [K13893]
CES85_0011: binding-protein-dependent transport system inner membrane component family protein [K13894]
CES85_0010: N-terminal TM domain of oligopeptide transport permease C family protein [K13895]
CES85_0009: nickel import ATP-binding protein NikE [K13896]
fepB (CES85_5087): ferrienterobactin-binding periplasmic protein [K23185]
CES85_2896: periplasmic binding family protein [K25286]
CES85_5086: fecCD transport family protein [K23186]
CES85_2897: fecCD transport family protein [K23186]
CES85_5085: fecCD transport family protein [K23187]
CES85_2898: fecCD transport family protein [K23187]
CES85_2899: ABC transporter family protein [K23188; EC 7.2.2.17, 7.2.2.-]
CES85_5089: ABC transporter family protein [K23188; EC 7.2.2.17, 7.2.2.-]
CES85_2902: periplasmic binding family protein [K23227]
CES85_5510: periplasmic binding family protein [K23227]
CES85_2901: fecCD transport family protein [K23228]
CES85_5511: fecCD transport family protein [K23228]
fhuC (CES85_4202): iron(3+)-hydroxamate import ATP-binding protein FhuC [K10829; EC 7.2.2.16]
CES85_2900: ABC transporter family protein [K10829; EC 7.2.2.16]
CES85_5614: periplasmic solute binding family protein [K09815]
CES85_5612: ABC 3 transport family protein [K09816]
CES85_5613: ABC transporter family protein [K09817; EC 7.2.2.20]
CES85_4168: periplasmic solute binding protein [K11604]
CES85_4166: ABC 3 transport family protein [K11605]
CES85_4165: ABC 3 transport family protein [K11606]
CES85_4167: ABC transporter family protein [K11607]
bioY (CES85_4592): biotin transporter BioY [K03523]
CES85_2102: bioY family protein [K03523]
CES85_0580: bioY family protein [K03523]
bioN (CES85_4591): energy-coupling factor transporter transmembrane protein BioN [K16783]
bioM (CES85_4590): biotin transport ATP-binding protein BioM [K16784; EC 7.6.2.-]
CES85_4357: cobalt transport family protein [K16785]
CES85_5302: ABC-2 type transporter family protein [K09690]
CES85_5303: ABC transporter family protein [K09691; EC 7.5.2.14]
CES85_0880: liporeleasing system, transmembrane, LolC/E family protein [K09808]
CES85_0881: ABC transporter family protein [K09810; EC 7.6.2.-]
ccmD (CES85_0108): heme exporter protein CcmD [K02196]
ccmC (CES85_0107): heme exporter CcmC family protein [K02195]
ccmB (CES85_0106): heme exporter protein CcmB [K02194]
CES85_0105: heme ABC exporter, ATP-binding protein CcmA [K02193; EC 7.6.2.5]
CES85_0723: putative permease YjgP/YjgQ family protein [K07091]
CES85_0722: putative permease YjgP/YjgQ family protein [K11720]
CES85_0172: ABC transporter family protein [K06861; EC 7.5.2.5]
CES85_2452: putative cell division protein, predicted permease [K09811]
ftsE (CES85_2453): cell division ATP-binding protein FtsE [K09812]
CES85_1981: ABC transporter family protein [K11085; EC 7.5.2.6]
CES85_0497: ABC transporter family protein [K24821]
CES85_1775: ABC transporter family protein [K18893]
CES85_1776: ABC transporter family protein [K18893]
CES85_3751: type I secretion system ATPase family protein [K12541]
CES85_1834: type I secretion system ATPase family protein [K12541]
CES85_5385: type I secretion system ATPase family protein [K12536]
cydC (CES85_4233): thiol reductant ABC exporter, CydC subunit [K16012]
cydD (CES85_4232): thiol reductant ABC exporter, CydD subunit [K16013]
CES85_3171: ABC transporter family protein [K05685; EC 7.6.2.-]
CES85_2037: ABC transporter family protein [K05685; EC 7.6.2.-]
CES85_5752: ABC transporter family protein [K05685; EC 7.6.2.-]
CES85_5372: ABC transporter family protein [K02471]
CES85_1706: ABC transporter transmembrane region 2 family protein [K02471]

Compounds on the reference map, across all species:
Orthophosphate; L-Glutamate; D-Glucose; Heme; Manganese; Glycine; Zinc cation; L-Alanine; L-Lysine; L-Aspartate; Glutathione; Sulfate; L-Arginine; L-Glutamine; L-Serine; Copper; L-Ornithine; L-Phenylalanine; Urea; Nitrite; Sucrose; sn-Glycerol 3-phosphate; D-Fructose; Oligopeptide; Dipeptide; Choline; Glycerol; Biotin; D-Ribose; L-Leucine; Putrescine; L-Histidine; myo-Inositol; N-Acetyl-D-glucosamine; L-Proline; L-Amino acid; D-Mannose; Cobalt ion; D-Xylose; L-Valine; Cellobiose; L-Threonine; Maltose; Adenosine; Lactose; Nitrate; Taurine; Riboflavin; L-Arabinose; HCO3-; Nickel; Inosine; Uridine; Spermidine; Thiosulfate; Deoxyguanosine; D-Galacturonate; Lipopolysaccharide; Thiamine; Xylitol; Guanosine; Mannitol; L-Isoleucine; 5-Aminolevulinate; Pectate; Cytidine; Carnitine; L-Cystine; Raffinose; Erythritol; Deoxyuridine; Deoxyadenosine; Betaine; D-Sorbitol; D-Methionine; Phospholipid; Deoxycytidine; Choline sulfate; Cyclomaltodextrin; alpha,alpha-Trehalose; Orthophosphoric monoester; Hydroxyproline; Inositol 1-phosphate; 4-Trimethylammoniobutanoate; 4-Amino-5-hydroxymethyl-2-methylpyrimidine; Sodium cation; Cyanate; D-Allose; Phthalate; Xylobiose; Bacitracin; Chitobiose; Nopaline; D-Rhamnose; Xanthosine; Lipoprotein; Maltotriose; Maltodextrin; Oleandomycin; Isomaltotriose; Digalacturonate; 2-Aminoethylphosphonate; Galactose oligosaccharide; Methyl beta-D-galactoside; (E)-4-(Trimethylammonio)but-2-enoate; Octopine; Ciprofloxacin; Melibiose; Deoxyinosine; Vitamin B12; Fe(III)hydroxamate; Fe(III)dicitrate; Fe-enterobactin; Molybdate; Norfloxacin; Capsular polysaccharide; Lipo-oligosaccharide; Teichoic acid; Hemine; Sparfloxacin; Moxifloxacin; Polymyxin B; Colistin sulfate; Fe2+; Fe3+; Alkanesulfonate; Coelichelin; AI-2; Mannopine; Nickel(2+); N-Formyl-4-amino-5-aminomethyl-2-methylpyrimidine; alpha-1,5-L-Arabinobiose; alpha-1,5-L-Arabinotriose; alpha-1,5-L-Arabinotetraose; Aldotetraouronic acid; Tungstate; D-Galactofuranose; S-Methyl-L-cysteine; Maltotetraose

This pathway is ABC transporters - Ochrobactrum quorumnocens.
KEGG pathway och02010
Class: Environmental Information Processing > Membrane transport

The ATP-binding cassette (ABC) transporters form one of the largest known protein families, and are widespread in bacteria, archaea, and eukaryotes. They couple ATP hydrolysis to active transport of a wide variety of substrates such as ions, sugars, lipids, sterols, peptides, proteins, and drugs. The structure of a prokaryotic ABC transporter usually consists of three components; typically two integral membrane proteins each having six transmembrane segments, two peripheral proteins that bind and hydrolyze ATP, and a periplasmic (or lipoprotein) substrate-binding protein. Many of the genes for the three components form operons as in fact observed in many bacterial and archaeal genomes. On the other hand, in a typical eukaryotic ABC transporter, the membrane spanning protein and the ATP-binding protein are fused, forming a multi-domain protein with the membrane-spanning domain (MSD) and the nucleotide-binding domain (NBD).
